mevalonate pathway I

Organism: Saccharum spontaneum
Source: WildsugarcaneCyc enzyme list, placed on PMN pathways by enzyme name (computationally predicted pathway/genome database)

Steps:
1. 2 acetyl-CoA <=> acetoacetyl-CoA + coenzyme A (EC 2.3.1.16, 2.3.1.9; ACETYL-COA-ACETYLTRANSFER-RXN)
   enzyme: acetyl-CoA acetyltransferase, encoded by SSPON.03G0018740-1A, SSPON.02G0032500-1A, SSPON.03G0018740-2C, SSPON.02G0032500-2B, SSPON.02G0032500-3C, SSPON.02G0045970-2C, SSPON.02G0032500-4D
2. acetoacetyl-CoA + H2O + acetyl-CoA => H+ + coenzyme A + (S)-3-hydroxy-3-methylglutaryl-CoA (EC 2.3.3.10; HYDROXYMETHYLGLUTARYL-COA-SYNTHASE-RXN)
   enzyme: hydroxymethyl glutaryl-CoA synthase, encoded by SSPON.01G0001090-4D, SSPON.01G0001090-1T, SSPON.01G0001090-2B, SSPON.02G0009860-1A, SSPON.01G0001090-3C, SSPON.02G0009860-2B, SSPON.06G0003700-1A, SSPON.02G0009860-1P, SSPON.02G0009860-2P, SSPON.02G0009860-3C, SSPON.06G0003700-3C, SSPON.01G0001090-1A, SSPON.02G0009860-4D
3. 2 H+ + 2 NADPH + (S)-3-hydroxy-3-methylglutaryl-CoA <=> 2 NADP+ + coenzyme A + (R)-mevalonate (EC 1.1.1.34; 1.1.1.34-RXN)
   enzyme: hydroxymethylglutaryl-CoA reductase, encoded by SSPON.05G0011850-1A, SSPON.02G0011420-1A, SSPON.02G0011420-2B, SSPON.02G0011420-1P, SSPON.02G0011420-2P, SSPON.02G0011420-3P, SSPON.02G0011420-1T, SSPON.02G0011420-3C, SSPON.02G0011420-4P, SSPON.04G0004990-1A, SSPON.02G0011420-4D, SSPON.04G0004990-2B
4. (R)-mevalonate + ATP <=> H+ + (R)-5-phosphomevalonate + ADP (EC 2.7.1.36; MEVALONATE-KINASE-RXN)
   enzyme: mevalonate kinase, encoded by SSPON.04G0020400-3C, SSPON.04G0020400-1P, SSPON.04G0020400-4D, SSPON.04G0020400-1A, SSPON.04G0020400-2B
5. (R)-5-phosphomevalonate + ATP <=> (R)-mevalonate diphosphate + ADP (EC 2.7.4.2; PHOSPHOMEVALONATE-KINASE-RXN)
   enzyme: phosphomevalonate kinase, encoded by SSPON.01G0006680-3D, SSPON.01G0006680-2C, SSPON.01G0006680-1A
6. (R)-mevalonate diphosphate + ATP => phosphate + CO2 + 3-methylbut-3-en-1-yl diphosphate + ADP (EC 4.1.1.33; DIPHOSPHOMEVALONTE-DECARBOXYLASE-RXN)
   no enzyme is linked to this step in the database
7. 3-methylbut-3-en-1-yl diphosphate <=> prenyl diphosphate (EC 5.3.3.2; IPPISOM-RXN)
   enzyme: isopentenyl-diphosphate Delta-isomerase, encoded by SSPON.02G0006000-1A, SSPON.07G0007940-1A, SSPON.07G0007940-2B, SSPON.07G0007940-3C, SSPON.07G0007940-4D, SSPON.02G0006000-2C, SSPON.02G0006000-3D, SSPON.04G0001760-2C

Genes (48): SSPON.03G0018740-1A, SSPON.02G0032500-1A, SSPON.03G0018740-2C, SSPON.02G0032500-2B, SSPON.02G0032500-3C, SSPON.02G0045970-2C, SSPON.02G0032500-4D, SSPON.01G0001090-4D, SSPON.01G0001090-1T, SSPON.01G0001090-2B, SSPON.02G0009860-1A, SSPON.01G0001090-3C, SSPON.02G0009860-2B, SSPON.06G0003700-1A, SSPON.02G0009860-1P, SSPON.02G0009860-2P, SSPON.02G0009860-3C, SSPON.06G0003700-3C, SSPON.01G0001090-1A, SSPON.02G0009860-4D, SSPON.05G0011850-1A, SSPON.02G0011420-1A, SSPON.02G0011420-2B, SSPON.02G0011420-1P, SSPON.02G0011420-2P, SSPON.02G0011420-3P, SSPON.02G0011420-1T, SSPON.02G0011420-3C, SSPON.02G0011420-4P, SSPON.04G0004990-1A, SSPON.02G0011420-4D, SSPON.04G0004990-2B, SSPON.04G0020400-3C, SSPON.04G0020400-1P, SSPON.04G0020400-4D, SSPON.04G0020400-1A, SSPON.04G0020400-2B, SSPON.01G0006680-3D, SSPON.01G0006680-2C, SSPON.01G0006680-1A, SSPON.02G0006000-1A, SSPON.07G0007940-1A, SSPON.07G0007940-2B, SSPON.07G0007940-3C, SSPON.07G0007940-4D, SSPON.02G0006000-2C, SSPON.02G0006000-3D, SSPON.04G0001760-2C

Identifier: PWY-922
Synonyms: isoprenoid pathway; MVA pathway; isopentenyl diphosphate biosynthesis; dimethylallyl diphosphate biosynthesis
Pathway class: Mevalonate Pathways
Part of: superpathway of geranylgeranyldiphosphate biosynthesis I (via mevalonate)
Linked pathways: 3-methylbut-3-en-1-yl diphosphate -> geranyl diphosphate biosynthesis; acetyl-CoA -> pyruvate decarboxylation to acetyl CoA; prenyl diphosphate -> trans, trans-farnesyl diphosphate biosynthesis; (2E,6E)-farnesyl diphosphate -> superpathway of ergosterol biosynthesis I
Evidence in the reference record: computational

Summary (from the reference record of this pathway):
General Information: The biosynthesis of 3-methylbut-3-en-1-yl diphosphate (IPP) occurs via two distinct routes: the mevalonate pathway I (MVA pathway, this pathway) and the methylerythritol phosphate pathway I (MEP pathway). In the former, IPP is synthesized from the condensation of three acetyl-CoA molecules; General background: The biosynthesis of isopentenyl pyrophosphate (IPP) occurs via two distinct routes: the mevalonate pathway (MVA pathway, this pathway) and the methylerythritol phosphate pathway I (MEP pathway) [PMID 10584331]. In the former, IPP is synthesized from the condensation of three acetyl-CoA molecules; in contrast the MEP pathway occurs via the condensation of pyruvate and D-glyceraldehyde 3-phosphate. For many years, the MVA pathway was considered to be the sole source of IPP in all living organisms, however, several inconsistencies led to the discovery of the MEP pathway in bacteria and plants. In the latter the MVA pathway is located in the cytosol whilst the MEP pathway is found in plastids [PMID 12735695]. In eukaryotic cells, the mevalonate pathway leads to phytosterol biosynthesis (plants), superpathway of ergosterol biosynthesis I and dolichols via the formation of farnesyl diphosphate (FPP). IPP from this pathway is also used to synthesize cytosolic geranylgeranyl diphosphate (GGPP) which is used (along with FPP) for the prenylation of proteins. In plants, the mevalonate pathway is also a source of isoprene units for the biosynthesis of a variety of terpenoids (cytokinins, brassinosteroids, sesquiterpenes, polyprenoids). However, the MVA pathway appears not to function independently from the MEP pathway but rather interacts through metabolic cross-talk [PMID 12736259]. About the pathway: This pathway described as mevalonat pathway displays the enzymatic steps that lead to mevalonate and the further conversion towards dimethylallyl pyrophosphate (DMPP) one of the crucial intermediates that give rise to several terpenoid and plant hormone pathways. Most of the enzymes characterized in Arabidopsis thaliana from this pathway have been demonstrated to be fully functional, largely through functional complementation of bacterial and yeast mutant strains. The first enzyme of the pathway, i.e. acetoacetyl (AcAc)-CoA thiolase (AACT; EC 2.3.1.9) that catalyzes the condensation of two acetyl-CoA to form acetoacetyl-CoA has not yet been identified in Arabidopsis. The following enzyme hydroxymethylglutaryl-CoA synthase (HMGS) catalyzes the formation of the thermodynamically favourable aldol condensation of one molecule of AcAc-CoA with acetyl-CoA to form one molecule of S-HMG-CoA [PMID 8566777]. The proposal that the conversion from acetyl-CoA to hydroxymethylglutaryl-CoA comprising two enzymatic steps is carried out by a single enzyme [PMID 1685759] [PMID 8123686] was not confirmed as the yeast mutant deficient in acetoacetyl-CoA thiolase could not be functionally complemented. The isolation and characterization of hydroxymethylglutaryl-CoA synthase from Brassica juncea indicates that those conversions are conducted by two independent proteins [PMID 15233626]. The last enzymatic step to form mevalonate is accomplished by hydroxymethylglutaryl-CoA (HMG-CoA) reductase, which are encoded in Arabidopsis by two genes HMG1 and HMG2 from which HMG1 forms two isoforms, HMGR1S and HMGR1L [PMID 10333388]. The enzyme is located within the Endoplasmatic Reticulum (ER) but has also been found within new and so far unidentified vesicular structures in the cytoplasm and within the vacuole of differentiated cotyledon cells [PMID 15618432]. The remaining steps towards DMPP comprise two phosphorylation steps to convert mevalonate to mevalonate-5-diphosphate [PMID 7958957] [PMID 10794536]. Following the ATP-dependent decarboxylation of mevalonate-5-diphosphate to generate isopentenyl-pyrophosphate (IPP) [PMID 10344201] the final enzyme of the pathway, isopentenyl-diphosphate delta-isomerase encoded by two genes (IPP1, IPP2) forms dimethylallyl pyrophosphate (DMPP) [PMID 9484444].
